Alternate Carbon Metabolism in Xuhuaishuia manganoxidans DY6 4
Subsystem of EMBL GEMs Xuhuaishuia manganoxidans DY6 4, a genome-scale metabolic model of Xuhuaishuia manganoxidans DY6 4. It holds 81 reactions and 67 genes.
The model file names no subsystems; reactions are grouped by the subsystem or pathway that their identifiers have in BiGG, VMH, KEGG or MetaCyc, so a group may be only a fragment of its pathway.

reaction | equation | compartment | EC | gene rule | PMID
12PPDt: S-Propane-1,2-diol facilitated transport | (S)-Propane-1,2-diol [extracellular space] <=> (S)-Propane-1,2-diol [cytosol] | several | - | - | -
LCARS: Lacaldehyde reductase (S-propane-1,2-diol forming) | H+ + L-Lactaldehyde + NADH <=> (S)-Propane-1,2-diol + NAD+ | cytosol | 1.1.1.77 | WP_076979126.1 or WP_076979453.1 | -
5DGLCNR: 5-dehydro-D-gluconate reductase | 5-Dehydro-D-gluconate + H+ + NADPH <=> D-Gluconate + NADP+ | cytosol | 1.1.1.69 | WP_076980790.1 | -
A5PISO: Arabinose-5-phosphate isomerase | D-Ribulose 5-phosphate <=> D-Arabinose 5-phosphate | cytosol | 5.3.1.13 | WP_083707777.1 | -
ALCD1: Alcohol dehydrogenase (methanol) | Methanol + NAD+ <=> Formaldehyde + H+ + NADH | cytosol | 1.1.1.244 | WP_076979453.1 | -
ALCD19: Alcohol dehydrogenase (glycerol) | D-Glyceraldehyde + H+ + NADH <=> Glycerol + NAD+ | cytosol | 1.1.1.72 | WP_076979453.1 or WP_076980039.1 | -
GLYK: Glycerol kinase | ATP + Glycerol => ADP + Glycerol 3-phosphate + H+ | cytosol | 2.7.1.30 | WP_076979127.1 | -
G3PD2: Glycerol-3-phosphate dehydrogenase (NADP) | Glycerol 3-phosphate + NADP+ <=> Dihydroxyacetone phosphate + H+ + NADPH | cytosol | 1.1.1.94 | WP_076979819.1 | -
ALCD4: Alcohol dehydrogenase (butanol) | NAD+ + Butanol <=> Butanal + H+ + NADH | cytosol | 1.1.1, 1.1.1.- | WP_076979058.1 or WP_076979453.1 | -
ALDD4: Aldehyde dehydrogenase (butanal, NAD) | Butanal + H2O + NAD+ => Butyrate (n-C4:0) + 2 H+ + NADH | cytosol | - | WP_076979612.1 | -
BUTCT: Acetyl-CoA:butyrate-CoA transferase | Acetyl-CoA + Butyrate (n-C4:0) => Acetate + Butanoyl-CoA | cytosol | 2.8.3.8 | WP_076978472.1 and WP_076980845.1 | -
ALLTAMH: Allantoate amidohydrolase | Allantoate + 2 H+ + 2 H2O => CO2 + 2 Ammonium + (-)-Ureidoglycolate | cytosol | 3.5.3.9 | WP_076978558.1 | -
ARABDI: L-fucose isomerase | D Arabinose <=> D-Ribulose | cytosol | 5.3.1.3 | WP_076979859.1 | -
CDGUNPD: 3,5-cyclic-nucleotide phosphodiesterase | H2O + Cyclic diguanosine monophosphate => H+ + 5-Phosphoguanylyl(3->5)guanosine | cytosol | - | WP_076978491.1 or WP_076978624.1 or WP_076979570.1 or WP_083707627.1 or WP_083707826.1 or WP_083707888.1 | -
DTARTD: D(-)-tartrate dehydratase | D-tartrate => H2O + Oxaloacetate | cytosol | 4.2.1.81 | WP_076979455.1 | -
GALKr: Galactokinase | ATP + D-Galactose <=> ADP + Alpha-D-Galactose 1-phosphate + H+ | cytosol | 2.7.1.6 | - | -
GALM2pp: Aldose-1-epimerase | Beta D-Galactose => D-Galactose | periplasm | 5.1.3.3 | WP_076979344.1 | -
GUI1: Glucuronate isomerase (D-glucuronate) | D-Glucuronate <=> D-Fructuronate | cytosol | 5.3.1.12 | - | -
MANAO: Mannonate oxidoreductase | D-Mannonate + NAD+ <=> D-Fructuronate + H+ + NADH | cytosol | 1.1.1.57 | WP_076979938.1 | -
GUR1PPpp: Glucuronate 1-phosphate phosphatase (periplasm) | D-Glucuronate 1-phosphate + H2O => D-Glucuronate + Phosphate | periplasm | - | - | -
HPYRI: Hydroxypyruvate isomerase | Hydroxypyruvate <=> 2-Hydroxy-3-oxopropanoate | cytosol | 5.3.1.22 | - | -
TRSARr: Tartronate semialdehyde reductase | 2-Hydroxy-3-oxopropanoate + H+ + NADH <=> (R)-Glycerate + NAD+ | cytosol | 1.1.1.60 | WP_083707879.1 | -
HPYRRx: Hydroxypyruvate reductase (NADH) | H+ + Hydroxypyruvate + NADH => (R)-Glycerate + NAD+ | cytosol | 1.1.1.81 | WP_076979160.1 or WP_076979814.1 or WP_076979958.1 or WP_076980371.1 | -
HPYRRy: Hydroxypyruvate reductase (NADPH) | H+ + Hydroxypyruvate + NADPH => (R)-Glycerate + NADP+ | cytosol | 1.1.1.81 | WP_076979160.1 | -
IDOND: L-idonate 5-dehydrogenase | 5-Dehydro-D-gluconate + H+ + NADH <=> L-Idonate + NAD+ | cytosol | 1.1.1.366 | - | -
INOSR: Ketoinositol reductase | Myo-Inositol + NADP+ <=> H+ + NADPH + 2-Inosose | cytosol | - | WP_076981346.1 | -
LCADi: Lactaldehyde dehydrogenase | H2O + L-Lactaldehyde + NAD+ => 2 H+ + L-Lactate + NADH | cytosol | 1.2.1.22 | WP_076979058.1 or WP_076979612.1 or WP_076980039.1 | -
MCITD: 2-methylcitrate dehydratase | 2-Methylcitrate => Cis-2-Methylaconitate + H2O | cytosol | 4.2.1.79 | - | -
MICITDr: 2-methylisocitrate dehydratase | Cis-2-Methylaconitate + H2O <=> Methylisocitrate | cytosol | 4.2.1.99 | WP_076980759.1 | -
MLTG5: Maltodextrin glucosidase (maltoheptaose) | H2O + Maltoheptaose => D-Glucose + Maltohexaose | cytosol | 3.2.1.20 | WP_076980891.1 | -
MLTG4: Maltodextrin glucosidase (maltohexaose) | H2O + Maltohexaose => D-Glucose + Maltopentaose | cytosol | 3.2.1.20 | WP_076980891.1 | -
MLTG3: Maltodextrin glucosidase (maltopentaose) | H2O + Maltopentaose => D-Glucose + Maltotetraose | cytosol | 3.2.1.74 | WP_076980891.1 | -
MLTG2: Maltodextrin glucosidase (maltotetraose) | H2O + Maltotetraose => D-Glucose + Maltotriose | cytosol | - | WP_076980891.1 | -
MLTG1: Maltodextrin glucosidase (maltotriose) | H2O + Maltotriose => D-Glucose + Maltose | cytosol | 3.2.1.20 | WP_076980891.1 | -
MTI: Maltose trehalose isomerase | Trehalose <=> Maltose | cytosol | 5.4.99.16 | - | -
MLTP2: Maltodextrin phosphorylase (maltohexaose) | Maltohexaose + Phosphate <=> D-Glucose 1-phosphate + Maltopentaose | cytosol | 2.4.1.1 | - | -
MLTP3: Maltodextrin phosphorylase (maltoheptaose) | Maltoheptaose + Phosphate <=> D-Glucose 1-phosphate + Maltohexaose | cytosol | 2.4.1.1 | - | -
PGMT: Phosphoglucomutase | D-Glucose 1-phosphate <=> D-Glucose 6-phosphate | cytosol | 5.4.2.5 | WP_076979165.1 | -
MMM: Methylmalonyl-CoA mutase | Succinyl-CoA => (S)-Methylmalonyl-CoA | cytosol | - | WP_076978974.1 | -
MMCD: Methylmalonyl-CoA decarboxylase | H+ + (S)-Methylmalonyl-CoA => CO2 + Propanoyl-CoA | cytosol | 4.1.1.9 | - | -
POR3b: Pyruvate synthase | 2-Oxobutanoate + CoA + Ferredoxin (oxidized form 4:2) <=> CO2 + H+ + Propanoyl-CoA + Ferredoxin (reduced form 4:2) | cytosol | - | - | -
VOR3b: 3-methyl-2-oxopentanoate dehydrogenase (ferredoxin) | (S)-3-Methyl-2-oxopentanoate + CoA + Ferredoxin (oxidized form 4:2) <=> CO2 + H+ + 2-Methylbutanoyl-CoA + Ferredoxin (reduced form 4:2) | cytosol | - | - | -
PTA2: Phosphate acetyltransferase | Phosphate + Propanoyl-CoA => CoA + Propanoyl phosphate | cytosol | 2.3.1.8 | WP_076979061.1 | -
PPAKr: Propionate kinase | ADP + Propanoyl phosphate <=> ATP + Propionate (n-C3:0) | cytosol | 2.7.2.15 | - | -
ACCOAL: Acetate-CoA ligase (ADP-forming) | ATP + CoA + Propionate (n-C3:0) => ADP + Phosphate + Propanoyl-CoA | cytosol | 6.2.1.13 | WP_076978877.1 | -
MME: Methylmalonyl-CoA epimerase | (R)-Methylmalonyl-CoA <=> (S)-Methylmalonyl-CoA | cytosol | 5.1.99.1 | WP_076980419.1 | -
MMM2: Methylmalonyl-CoA mutase | Succinyl-CoA => (R)-Methylmalonyl-CoA | cytosol | 5.4.99.2 | WP_076978974.1 | -
MNNH: D-mannonate hydrolyase | D-Mannonate => 2-Dehydro-3-deoxy-D-gluconate + H2O | cytosol | 4.2.1.8 | - | -
PACCOAL: Phenylacetate-CoA ligase | ATP + CoA + Phenylacetic acid => AMP + Phenylacetyl-CoA + Diphosphate | cytosol | 6.2.1.30 | WP_076979691.1 | -
PACCOAE: Ring 1,2-phenylacetyl-CoA epoxidase (NADPH) | H+ + NADPH + O2 + Phenylacetyl-CoA => H2O + NADP+ + Ring 1,2-epoxyphenylacetyl-CoA | cytosol | - | - | -
REPHACCOAI: Ring 1,2-epoxyphenylacetyl-CoA isomerase (oxepin-CoA forming) | Ring 1,2-epoxyphenylacetyl-CoA <=> 2-oxepin-2(3H)-ylideneacetyl-CoA | cytosol | - | WP_076978821.1 | -
OXCOAHDH: Oxepin-CoA hydrolase/ 3-oxo-5,6-dehydrosuberyl-CoA semialdehyde dehydrogenase (NADP+) | 2-oxepin-2(3H)-ylideneacetyl-CoA + 2 H2O + NADP+ => 3-oxo-5,6-dehydrosuberyl-CoA + 2 H+ + NADPH | cytosol | - | WP_076979263.1 | -
OXDHCOAT: 3-oxo-5,6-dehydrosuberyl-CoA thiolase | 3-oxo-5,6-dehydrosuberyl-CoA + CoA => 2,3-dehydroadipyl-CoA + Acetyl-CoA | cytosol | 2.3.1.223 | WP_076978821.1 and WP_076980847.1 | -
DHACOAH: 2,3-dehydroadipyl-CoA hydratase | 2,3-dehydroadipyl-CoA + H2O <=> (3S)-3-Hydroxyadipyl-CoA | cytosol | 4.2.1.17 | WP_076978476.1 | -
HADPCOADH3: 3-hydroxyadipyl-CoA dehydrogenase (NAD+) | (3S)-3-Hydroxyadipyl-CoA + NAD+ <=> H+ + NADH + 3-Oxoadipyl-CoA | cytosol | 1.1.1.35 | - | -
HXCT: Acetyl-CoA:hexanoate-CoA transferase | Acetyl-CoA + Hexanoate (n-C6:0) => Acetate + Hexanoyl-CoA (n-C6:0CoA) | cytosol | 2.8.3.8 | WP_076978472.1 and WP_076980845.1 | -
PGLYCP: Phosphoglycolate phosphatase | 2-Phosphoglycolate + H2O => Glycolate + Phosphate | cytosol | 3.1.3.18 | WP_076978921.1 or WP_076979118.1 or WP_076980026.1 or WP_076980185.1 or WP_076980613.1 | -
GLYCTO2: Glycolate oxidase | Glycolate + Ubiquinone-8 => Glyoxylate + Ubiquinol-8 | cytosol | - | (WP_076979620.1 and WP_076981060.1) or (WP_076979619.1 and WP_076979620.1 and WP_076981060.1) | -
GLYCTO3: Glycolate oxidase | Glycolate + Menaquinone 8 => Glyoxylate + Menaquinol 8 | cytosol | - | (WP_076979620.1 and WP_076981060.1) or (WP_076979619.1 and WP_076979620.1 and WP_076981060.1) | -
GLYCTO4: Glycolate oxidase | 2-Demethylmenaquinone 8 + Glycolate => 2-Demethylmenaquinol 8 + Glyoxylate | cytosol | - | (WP_076979620.1 and WP_076981060.1) or (WP_076979619.1 and WP_076979620.1 and WP_076981060.1) | -
PMANM: Phosphomannomutase | D-Mannose 1-phosphate <=> D-Mannose 6-phosphate | cytosol | 5.4.2.8 | WP_076979165.1 | -
MN6PP: Mannose 6-phosphate phosphatase | H2O + D-Mannose 6-phosphate => D-Mannose + Phosphate | cytosol | - | WP_076979262.1 | -
HEX4: Hexokinase (D-mannose:ATP) | ATP + D-Mannose => ADP + H+ + D-Mannose 6-phosphate | cytosol | 2.7.1.7 | - | -
PPM: Phosphopentomutase | Alpha-D-Ribose 1-phosphate <=> Alpha-D-Ribose 5-phosphate | cytosol | 5.4.2, 5.4.2.2, 5.4.2.7 | WP_076979165.1 or WP_076980295.1 | -
PPM2: Phosphopentomutase 2 (deoxyribose) | 2-Deoxy-D-ribose 1-phosphate <=> 2-Deoxy-D-ribose 5-phosphate | cytosol | 5.4.2.7 | WP_076980295.1 | -
DRPA: Deoxyribose-phosphate aldolase | 2-Deoxy-D-ribose 5-phosphate => Acetaldehyde + Glyceraldehyde 3-phosphate | cytosol | 4.1.2.4 | WP_076979611.1 | -
ALDD2x: Aldehyde dehydrogenase (acetaldehyde, NAD) | Acetaldehyde + H2O + NAD+ => Acetate + 2 H+ + NADH | cytosol | 1.2.1.5 | WP_076979612.1 or WP_076980910.1 or WP_083707929.1 | -
RBK: Ribokinase | ATP + D-Ribose => ADP + H+ + Alpha-D-Ribose 5-phosphate | cytosol | 2.7.1.15 | WP_076979860.1 | -
SUCR: Sucrose hydrolyzing enzyme | H2O + Sucrose => D-Fructose + D-Glucose | cytosol | 3.2.1.48 | WP_076980891.1 | -
HEX7: Hexokinase (D-fructose:ATP) | ATP + D-Fructose => ADP + D-Fructose 6-phosphate + H+ | cytosol | 2.7.1.4 | WP_076979016.1 | -
TARTD: L(+)-tartrate dehydratase | L-tartrate => H2O + Oxaloacetate | cytosol | 4.2.1.32 | WP_076979100.1 and WP_076979101.1 | -
UDPG4E: UDPglucose 4-epimerase | UDPglucose <=> UDPgalactose | cytosol | 5.1.3.2 | WP_076979898.1 or WP_076980347.1 or WP_076981317.1 or WP_076981325.1 | -
XYLK2: L-xylulokinase | ATP + L-Xylulose => ADP + H+ + L-Xylulose 5-phosphate | cytosol | 2.7.1.53 | - | -
X5PL3E: L-xylulose 5-phosphate 3-epimerase | L-Xylulose 5-phosphate => L-Ribulose 5-phosphate | cytosol | 5.1.3.22 | - | -
RBP4E: L-ribulose-phosphate 4-epimerase | L-Ribulose 5-phosphate <=> D-Xylulose 5-phosphate | cytosol | 5.1.3.4 | WP_076981224.1 | -
FORCT: Formyl-CoA Transferase | Formyl-CoA + Oxalate <=> Formate + Oxalyl-CoA | cytosol | 2.8.3.16 | WP_076980329.1 | -
OXCDC: Oxalyl-CoA decarboxylase | H+ + Oxalyl-CoA => CO2 + Formyl-CoA | cytosol | 4.1.1.8 | WP_076980328.1 | -
GGGABADr: Gamma-glutamyl-gamma aminobutyric acid dehydrogenase | Gamma-glutamyl-gamma-butyraldehyde + H2O + NADP+ <=> Gamma-glutamyl-gamma aminobutyric acid + 2 H+ + NADPH | cytosol | 1.2.1.- | - | -
GGGABAH: Gamma-glutamyl-gamma-aminobutyric acid hydrolase | Gamma-glutamyl-gamma aminobutyric acid + H2O => 4-Aminobutanoate + L-Glutamate | cytosol | 3.5.1.94 | WP_076980601.1 | -
GGPTRCS: Gamma glutamyl putrescine synthase | ATP + L-Glutamate + Putrescine => ADP + Gamma-glutamyl-putrescine + H+ + Phosphate | cytosol | 6.3.1.11 | WP_083707727.1 | -
GGPTRCO: Gamma glutamyl putrescine oxidase | Gamma-glutamyl-putrescine + H2O + O2 => Gamma-glutamyl-gamma-butyraldehyde + Hydrogen peroxide + Ammonium | cytosol | - | WP_076979471.1 | -

Genes: WP_076980790.1, WP_083707777.1, WP_076978877.1, WP_076979453.1, WP_076980039.1, WP_076979058.1, WP_076979612.1, WP_076980910.1, WP_083707929.1, WP_076978558.1, WP_076979859.1, WP_076978472.1, WP_076980845.1, WP_076978491.1, WP_076978624.1, WP_076979570.1, WP_083707627.1, WP_083707826.1, WP_083707888.1, WP_076978476.1, WP_076979611.1, WP_076979455.1, WP_076980329.1, WP_076979819.1, WP_076979344.1, WP_076980601.1, WP_076979471.1, WP_083707727.1, WP_076979620.1, WP_076981060.1, WP_076979619.1, WP_076979127.1, WP_076979016.1, WP_076979160.1, WP_076979814.1, WP_076979958.1, WP_076980371.1, WP_076981346.1, WP_076979126.1, WP_076979938.1, WP_076980759.1, WP_076980891.1, WP_076980419.1, WP_076978974.1, WP_076979262.1, WP_076980328.1, WP_076979263.1, WP_076978821.1, WP_076980847.1, WP_076979691.1, WP_076978921.1, WP_076979118.1, WP_076980026.1, WP_076980185.1, WP_076980613.1, WP_076979165.1, WP_076980295.1, WP_076979061.1, WP_076979860.1, WP_076981224.1, WP_076979100.1, WP_076979101.1, WP_083707879.1, WP_076979898.1, WP_076980347.1, WP_076981317.1, WP_076981325.1